Organism: Elaeis guineensis
Source: MapMan bin assignment (PLAZA 5.0)

Dehydrogenase component P-protein (2):
p5.00_sc00018_p0184 p5.00_sc00028_p0064

Aminomethyltransferase component T-protein (1):
p5.00_sc02089_p0001

Dihydrolipoyl dehydrogenase component L-protein (2):
p5.00_sc00025_p0177, p5.00_sc00010_p0025

Lipoamide-containing component H-protein (4):
p5.00_sc00013_p0133, p5.00_sc00181_p0023, p5.00_sc00014_p0007, p5.00_sc00010_p0125

MapMan bin: Photosynthesis > photorespiration > glycine decarboxylase complex
Identifier: 1.3.4
Parent bin: Photosynthesis > photorespiration
Child terms with annotated genes: Photosynthesis > photorespiration > glycine decarboxylase complex > glycine dehydrogenase component P-protein (2); Photosynthesis > photorespiration > glycine decarboxylase complex > aminomethyltransferase component T-protein (1); Photosynthesis > photorespiration > glycine decarboxylase complex > dihydrolipoyl dehydrogenase component L-protein (2); Photosynthesis > photorespiration > glycine decarboxylase complex > lipoamide-containing component H-protein (4)
